One subsystem of EMBL GEMs Streptomonospora alba YIM 90003, a genome-scale metabolic model of Streptomonospora alba YIM 90003: 3 reactions and 4 genes.
The model file names no subsystems; reactions are grouped by the subsystem or pathway that their identifiers have in BiGG, VMH, KEGG or MetaCyc, so a group may be only a fragment of its pathway.

1. Glutamate dehydrogenase  NAD, EC 1.4.1.4
   L-Glutamate + H2O + NAD+ -> 2-Oxoglutarate + H+ + NADH + Ammonium  (cytosol)
   Genes: WP_040272093.1

2. Glutamate dehydrogenase (NADP), EC 1.4.1.4
   L-Glutamate + H2O + NADP+ <-> 2-Oxoglutarate + H+ + NADPH + Ammonium  (cytosol)
   Genes: WP_052809816.1

3. Glutamate synthase (NADPH), EC 1.4.1.13
   2-Oxoglutarate + L-Glutamine + H+ + NADPH -> 2 L-Glutamate + NADP+  (cytosol)
   Genes: WP_040275736.1 and WP_040275737.1

Genes: WP_040272093.1, WP_052809816.1, WP_040275736.1, WP_040275737.1

Subsystem: Glutamate metabolism